Glutamine biosynthesis in Methylacidimicrobium AP8

Genome GCF_903064525.1 (Verrucomicrobiota); 5 of 6 orthologous groups present.

- GdhA, Glutamate dehydrogenase (COG0334; EC 1.4.1.2;EC 1.4.1.4): MTHMO_RS09585 (WP_202214908.1, 418 aa)
- GlnA, Glutamine synthetase (COG0174; EC 6.3.1.2): MTHMO_RS00055 (WP_237394654.1, 382 aa), MTHMO_RS05310 (WP_202213855.1, 477 aa)
- GltB1, Glutamate synthase domain 1 (COG0067; EC 1.4.1.13): MTHMO_RS08935 (WP_202214467.1, 1521 aa)
- GltB2, Glutamate synthase domain 2 (COG0069; EC 1.4.1.13): MTHMO_RS08935 (WP_202214467.1, 1521 aa)
- GltB3, Glutamate synthase domain 3 (COG0070; EC 1.4.1.13): MTHMO_RS08935 (WP_202214467.1, 1521 aa)
Not found in this genome: GltD (COG0493)
